MapMan bin: RNA biosynthesis > transcriptional regulation > transcription factor (FRS/FRF)
Species: Arabidopsis thaliana
Database: MapMan bin assignment (PLAZA 5.0)
Identifier: 15.5.44
Parent bin: RNA biosynthesis > transcriptional regulation

Genes assigned to this bin (18):
AT2G43280, AT3G07500, AT3G59470, AT4G12850, FAR1, FHY3, FRS1, FRS10, FRS11, FRS12, FRS2, FRS3, FRS4, FRS5, FRS6, FRS7, FRS8, FRS9
